One subsystem of EMBL GEMs Thermobifida halotolerans YIM 90462, a genome-scale metabolic model of Thermobifida halotolerans YIM 90462: 21 reactions and 34 genes.
The model file names no subsystems; reactions are grouped by the subsystem or pathway that their identifiers have in BiGG, VMH, KEGG or MetaCyc, so a group may be only a fragment of its pathway.

1. Calcium transport via ABC system, EC 3.6.3.8
   ATP [cytosol] + H2O [cytosol] + Calcium [extracellular space] => ADP [cytosol] + Calcium [cytosol] + H+ [cytosol] + Phosphate [cytosol]
   Genes: WP_068691446.1

2. Cytochrome oxidase bd (ubiquinol-8: 2 protons)
   2 H+ [cytosol] + 0.5 O2 [cytosol] + Ubiquinol-8 [cytosol] => H2O [cytosol] + Ubiquinone-8 [cytosol] + 2 H+ [extracellular space]
   Genes: WP_068687772.1 and WP_068687958.1

3. Cytochrome oxidase bd (ubiquinol-8: 2 protons) (periplasm)
   2 H+ [cytosol] + 0.5 O2 [cytosol] + Ubiquinol-8 [cytosol] => H2O [cytosol] + Ubiquinone-8 [cytosol] + 2 H+ [periplasm]
   Genes: WP_068687772.1 and WP_068687958.1

4. Glucose dehydrogenase (ubiquinone-8 as acceptor) (periplasm)
   Ubiquinone-8 [cytosol] + D-Glucose [periplasm] + H2O [periplasm] => Ubiquinol-8 [cytosol] + D-Gluconate [periplasm] + H+ [periplasm]
   Genes: WP_068687629.1

5. L-Lactate dehydrogenase (ubiquinone), EC 1.1.2.3
   L-Lactate + Ubiquinone-8 => Pyruvate + Ubiquinol-8  (cytosol)
   Genes: WP_068691780.1 or (WP_068688018.1 and WP_068688019.1 and WP_068688020.1)

6. Pyruvate oxidase
   H2O + Pyruvate + Ubiquinone-8 => Acetate + CO2 + Ubiquinol-8  (cytosol)
   Genes: WP_068689290.1

7. NADH dehydrogenase (ubiquinone-8 )
   H+ + NADH + Ubiquinone-8 => NAD+ + Ubiquinol-8  (cytosol)
   Genes: WP_068687460.1

8. NADPH Quinone Reductase (Ubiquinone-8)
   H+ + NADPH + Ubiquinone-8 => NADP+ + Ubiquinol-8  (cytosol)
   Genes: WP_068688759.1 or WP_068691833.1

9. Nitrate reductase (Ubiquinol-8)
   2 H+ [cytosol] + Nitrate [cytosol] + Ubiquinol-8 [cytosol] => H2O [cytosol] + Nitrite [cytosol] + Ubiquinone-8 [cytosol] + 2 H+ [extracellular space]
   Genes: WP_068688080.1 and WP_068688081.1 and WP_068688082.1 and WP_068688427.1

10. Nitrite Reductase (NADH), EC 1.7.1.4
   5 H+ + 3 NADH + Nitrite => 2 H2O + 3 NAD+ + Ammonium  (cytosol)
   Genes: (WP_068694082.1 and WP_084012803.1) or (WP_068693176.1 and WP_068693204.1 and WP_068693918.1)

11. QRr
   H+ + NADPH + Ubiquinone => NADP+ + Ubiquinol  (cytosol)
   Genes: WP_068692701.1

12. Thioredoxin reductase (NADPH), EC 1.8.1.9
   H+ + NADPH + Oxidized thioredoxin => NADP+ + Reduced thioredoxin  (cytosol)
   Genes: WP_068688129.1 or WP_068689979.1 or WP_068692048.1 or WP_068693576.1

13. CYO1a
   2 H+ [cytosol] + 2 Ferricytochrome c [cytosol] + Ubiquinol [cytosol] => 2 H+ [extracellular space] + 2 Ferrocytochrome c C42H53FeN8O6S2 [cytosol] + Ubiquinone [cytosol]
   Genes: WP_068689770.1 and WP_068689772.1 and WP_068689774.1

14. CYO1b
   0.5 O2 + 2 Ferrocytochrome c C42H53FeN8O6S2 => H2O + 2 Ferricytochrome c  (cytosol)
   Genes: WP_068689286.1 and WP_068692783.1 and WP_084012498.1 and WP_084012714.1

15. L-Lactate dehydrogenase (menaquinone), EC 1.1.2.3
   L-Lactate + Menaquinone 8 => Menaquinol 8 + Pyruvate  (cytosol)
   Genes: WP_068691780.1 or (WP_068688018.1 and WP_068688019.1 and WP_068688020.1)

16. Nitrate reductase (Menaquinol-8)
   2 H+ [cytosol] + Menaquinol 8 [cytosol] + Nitrate [cytosol] => H2O [cytosol] + Menaquinone 8 [cytosol] + Nitrite [cytosol] + 2 H+ [extracellular space]
   Genes: WP_068688080.1 and WP_068688081.1 and WP_068688082.1 and WP_068688427.1

17. NADH dehydrogenase (menaquinone-8 & 0 protons)
   H+ + Menaquinone 8 + NADH => Menaquinol 8 + NAD+  (cytosol)
   Genes: WP_068687460.1 or WP_068691688.1

18. NADPH Quinone Reductase (Menaquinone-8)
   H+ + Menaquinone 8 + NADPH => Menaquinol 8 + NADP+  (cytosol)
   Genes: WP_068691688.1 or WP_068691833.1

19. NADH dehydrogenase (demethylmenaquinone-8 & 0 protons)
   2-Demethylmenaquinone 8 + H+ + NADH => 2-Demethylmenaquinol 8 + NAD+  (cytosol)
   Genes: WP_068687460.1

20. Trimethylamine N-oxide reductase (demethylmenaquinol 8)
   2-Demethylmenaquinol 8 [cytosol] + H+ [extracellular space] + Trimethylamine N-oxide [extracellular space] => 2-Demethylmenaquinone 8 [cytosol] + H2O [extracellular space] + Trimethylamine [extracellular space]

21. NADPH Quinone Reductase (2-Demethylmenaquinone-8)
   2-Demethylmenaquinone 8 + H+ + NADPH => 2-Demethylmenaquinol 8 + NADP+  (cytosol)
   Genes: WP_068691833.1

Subsystem: Oxidative Phosphorylation